Thiamine diphosphate biosynthesis in Parvularcula marina

Class: Cofactor biosynthesis. Proteins placed by automatic annotation (unreviewed entries).

Sub-pathway: thiamine phosphate from 4-amino-2-methyl-5-diphosphomethylpyrimidine and 4-methyl-5-(2-phosphoethyl)-thiazole
Step 1 of 1: thiamine phosphate synthase (EC 2.5.1.3). Genes: thiE (DX908_10450, A0A371RJP1)
  2-[(2R,5Z)-2-carboxy-4-methylthiazol-5(2H)-ylidene]ethyl phosphate + 4-amino-2-methyl-5-(diphosphooxymethyl)pyrimidine + 2 H(+) = thiamine phosphate + CO2 + diphosphate [RHEA:47844]
  2-(2-carboxy-4-methylthiazol-5-yl)ethyl phosphate + 4-amino-2-methyl-5-(diphosphooxymethyl)pyrimidine + 2 H(+) = thiamine phosphate + CO2 + diphosphate [RHEA:47848]
  4-methyl-5-(2-phosphooxyethyl)-thiazole + 4-amino-2-methyl-5-(diphosphooxymethyl)pyrimidine + H(+) = thiamine phosphate + diphosphate [RHEA:22328]

Sub-pathway: thiamine diphosphate from thiamine phosphate
Step 1 of 1: thiamine-phosphate kinase (EC 2.7.4.16). Genes: thiL (DX908_13560, A0A371RL60)
  thiamine phosphate + ATP = thiamine diphosphate + ADP [RHEA:15913]

Not placed at a step:
Member: phosphomethylpyrimidine synthase (EC 4.1.99.17). Genes: thiC (DX908_06380, A0A371RHL5)
  5-amino-1-(5-phospho-beta-D-ribosyl)imidazole + S-adenosyl-L-methionine = 4-amino-2-methyl-5-(phosphooxymethyl)pyrimidine + CO + 5'-deoxyadenosine + formate + L-methionine + 3 H(+) [RHEA:24840]
Member: thiazole synthase (EC 2.8.1.10). Genes: DX908_16100 (A0A371R7H6), thiG (DX908_02985, A0A371RFW2)
  [ThiS sulfur-carrier protein]-C-terminal-Gly-aminoethanethioate + 2-iminoacetate + 1-deoxy-D-xylulose 5-phosphate = [ThiS sulfur-carrier protein]-C-terminal Gly-Gly + 2-[(2R,5Z)-2-carboxy-4-methylthiazol-5(2H)-ylidene]ethyl phosphate + 2 H2O + H(+) [RHEA:26297]
Other members. Genes: thiD (DX908_04810, A0A371RGS2)
